Carbon fixation in photosynthetic organisms - Corynebacterium pseudogenitalium
KEGG pathway cpsl00710
Organism: Corynebacterium pseudogenitalium (Prokaryotes > Bacteria > Actinomycetota > Corynebacterium)
Projected from a reference pathway through KEGG orthologs, so not all of it need apply to this organism.
Only part of this genome's gene assignments is listed here.
Class: Metabolism > Energy metabolism

## Reductive pentose phosphate cycle (Calvin cycle) (module M00165, partly present)
(1) CO2 + D-Ribulose 1,5-bisphosphate => 3-Phospho-D-glycerate. Reaction R00024.
(2) 3-Phospho-D-glycerate => 3-Phospho-D-glyceroyl phosphate. ATP + 3-Phospho-D-glycerate <=> ADP + 3-Phospho-D-glyceroyl phosphate (R01512, EC 2.7.2.3). Catalysed by phosphoglycerate kinase: KBP54_06115.
(3) 3-Phospho-D-glyceroyl phosphate => D-Glyceraldehyde 3-phosphate. D-Glyceraldehyde 3-phosphate + Orthophosphate + NAD+ <=> 3-Phospho-D-glyceroyl phosphate + NADH + H+ (R01061, EC 1.2.1.12). Catalysed by glyceraldehyde 3-phosphate dehydrogenase (phosphorylating): KBP54_03855, gap (KBP54_06120).
(4) D-Glyceraldehyde 3-phosphate <=> Glycerone phosphate (R01015, EC 5.3.1.1). Catalysed by triosephosphate isomerase (TIM): tpiA (KBP54_06110).
(5) D-Glyceraldehyde 3-phosphate + Glycerone phosphate => D-Fructose 1,6-bisphosphate. D-Fructose 1,6-bisphosphate <=> Glycerone phosphate + D-Glyceraldehyde 3-phosphate (R01068, EC 4.1.2.13). Catalysed by fructose-bisphosphate aldolase, class II: fbaA (KBP54_09780).
(6) D-Fructose 1,6-bisphosphate => D-Fructose 6-phosphate. D-Fructose 1,6-bisphosphate + H2O <=> D-Fructose 6-phosphate + Orthophosphate (R00762, EC 3.1.3.11). Catalysed by fructose-1,6-bisphosphatase II: glpX (KBP54_04085).
(7) D-Fructose 6-phosphate + D-Glyceraldehyde 3-phosphate <=> D-Erythrose 4-phosphate + D-Xylulose 5-phosphate (R01067, EC 2.2.1.1). Catalysed by transketolase: tkt (KBP54_06080).
(8) D-Erythrose 4-phosphate + Glycerone phosphate => Sedoheptulose 1,7-bisphosphate. Sedoheptulose 1,7-bisphosphate <=> Glycerone phosphate + D-Erythrose 4-phosphate (R01829, EC 4.1.2.13). Catalysed by fructose-bisphosphate aldolase, class II: fbaA.
(9) From the product of step 7: D-Erythrose 4-phosphate + D-Fructose 6-phosphate => Sedoheptulose 7-phosphate + D-Glyceraldehyde 3-phosphate. Sedoheptulose 7-phosphate + D-Glyceraldehyde 3-phosphate <=> D-Erythrose 4-phosphate + D-Fructose 6-phosphate (R08575, EC 2.2.1.2). Catalysed by transaldolase: tal (KBP54_06085).
(10) From the product of step 8: Sedoheptulose 1,7-bisphosphate => Sedoheptulose 7-phosphate. Reaction R01845.
(11) Sedoheptulose 7-phosphate + D-Glyceraldehyde 3-phosphate <=> D-Ribose 5-phosphate + D-Xylulose 5-phosphate (R01641, EC 2.2.1.1). Catalysed by transketolase: tkt.
(12) D-Ribose 5-phosphate => D-Ribulose 5-phosphate. Reaction R01056.
(13) From the product of step 11: D-Xylulose 5-phosphate => D-Ribulose 5-phosphate. D-Ribulose 5-phosphate <=> D-Xylulose 5-phosphate (R01529, EC 5.1.3.1). Catalysed by ribulose-phosphate 3-epimerase: rpe (KBP54_06170).
(14) D-Ribulose 5-phosphate => D-Ribulose 1,5-bisphosphate. Reaction R01523.
